DCAR_007386 targets
Daucus carota, PlantRegMap

Method: promoter scan with the factor's binding motif, no further support

Genes with the motif in their promoter (282):
DCAR_000131 DCAR_000585 DCAR_000586 DCAR_000901 DCAR_000902 DCAR_000905 DCAR_001137 DCAR_001148 DCAR_001294 DCAR_001569 DCAR_001672 DCAR_001737 DCAR_001742 DCAR_001986 DCAR_002084 DCAR_002311 DCAR_002407 DCAR_002542 DCAR_002550 DCAR_002555 DCAR_002585 DCAR_002595 DCAR_002604 DCAR_002879 DCAR_002944
DCAR_003003 DCAR_003247 DCAR_003254 DCAR_003257 DCAR_003296 DCAR_003332 DCAR_003597 DCAR_003663 DCAR_003818 DCAR_003993 DCAR_004054 DCAR_004259 DCAR_004260 DCAR_004362 DCAR_004390 DCAR_004569 DCAR_005014 DCAR_005044 DCAR_005048 DCAR_005056 DCAR_005116 DCAR_005173 DCAR_005185 DCAR_005212 DCAR_005331
DCAR_005834 DCAR_006020 DCAR_006035 DCAR_006036 DCAR_006066 DCAR_006209 DCAR_006239 DCAR_006288 DCAR_006565 DCAR_006745 DCAR_006937 DCAR_007170 DCAR_007214 DCAR_007239 DCAR_007293 DCAR_007636 DCAR_007680 DCAR_007686 DCAR_007698 DCAR_007740 DCAR_007797 DCAR_007935 DCAR_007939 DCAR_007970 DCAR_008070
DCAR_008247 DCAR_008397 DCAR_008435 DCAR_008516 DCAR_008531 DCAR_008566 DCAR_008639 DCAR_008690 DCAR_008743 DCAR_008935 DCAR_009001 DCAR_009011 DCAR_009053 DCAR_009065 DCAR_009534 DCAR_009876 DCAR_010142 DCAR_010262 DCAR_010272 DCAR_010454 DCAR_010648 DCAR_010665 DCAR_010686 DCAR_010715 DCAR_010741
DCAR_010825 DCAR_010853 DCAR_010868 DCAR_010895 DCAR_011129 DCAR_011233 DCAR_011284 DCAR_011321 DCAR_011349 DCAR_011403 DCAR_011477 DCAR_011510 DCAR_011531 DCAR_011810 DCAR_011966 DCAR_012032 DCAR_012182 DCAR_012349 DCAR_012550 DCAR_012605 DCAR_012717 DCAR_012739 DCAR_012812 DCAR_013007 DCAR_013016
DCAR_013149 DCAR_013153 DCAR_013172 DCAR_013212 DCAR_013213 DCAR_013229 DCAR_013437 DCAR_013494 DCAR_013512 DCAR_013567 DCAR_014135 DCAR_014222 DCAR_014410 DCAR_014654 DCAR_014693 DCAR_014734 DCAR_014829 DCAR_014900 DCAR_014930 DCAR_015077 DCAR_015097 DCAR_015167 DCAR_015347 DCAR_015348 DCAR_015354
DCAR_015559 DCAR_015576 DCAR_015725 DCAR_015738 DCAR_015739 DCAR_015814 DCAR_015839 DCAR_015979 DCAR_016145 DCAR_016241 DCAR_016322 DCAR_016365 DCAR_016484 DCAR_016810 DCAR_016881 DCAR_016891 DCAR_016953 DCAR_016954 DCAR_017269 DCAR_017337 DCAR_017346 DCAR_017395 DCAR_017527 DCAR_017646 DCAR_017992
DCAR_018432 DCAR_018446 DCAR_018528 DCAR_018583 DCAR_018659 DCAR_018804 DCAR_018832 DCAR_018844 DCAR_018966 DCAR_019167 DCAR_019193 DCAR_019349 DCAR_019382 DCAR_019631 DCAR_019727 DCAR_019868 DCAR_019899 DCAR_019907 DCAR_019921 DCAR_019925 DCAR_019961 DCAR_020092 DCAR_020131 DCAR_020134 DCAR_020370
DCAR_020572 DCAR_020653 DCAR_020682 DCAR_020898 DCAR_021081 DCAR_021149 DCAR_021385 DCAR_021409 DCAR_021601 DCAR_021635 DCAR_021754 DCAR_021908 DCAR_021936 DCAR_022523 DCAR_022620 DCAR_022715 DCAR_022809 DCAR_023074 DCAR_023143 DCAR_023474 DCAR_023475 DCAR_023488 DCAR_023531 DCAR_023979 DCAR_024268
DCAR_024269 DCAR_024270 DCAR_024428 DCAR_024592 DCAR_024602 DCAR_024703 DCAR_025081 DCAR_025234 DCAR_025338 DCAR_025340 DCAR_025421 DCAR_025443 DCAR_025463 DCAR_025533 DCAR_025617 DCAR_025627 DCAR_025717 DCAR_025753 DCAR_025766 DCAR_025768 DCAR_025858 DCAR_025894 DCAR_026018 DCAR_026081 DCAR_026722
DCAR_026876 DCAR_027639 DCAR_028012 DCAR_028222 DCAR_028225 DCAR_028587 DCAR_028702 DCAR_028748 DCAR_028909 DCAR_028970 DCAR_029225 DCAR_029238 DCAR_029331 DCAR_029436 DCAR_029496 DCAR_029752 DCAR_029766 DCAR_029779 DCAR_030060 DCAR_030152 DCAR_030749 DCAR_030762 DCAR_030955 DCAR_031135 DCAR_031327
DCAR_031343 DCAR_031547 DCAR_032104 DCAR_032287 DCAR_032298 DCAR_032300 DCAR_032540
